Organism: Strongyloides papillosus. Proteins placed by automatic annotation (unreviewed entries).

Member: tRNA (guanine(46)-N(7))-methyltransferase (EC 2.1.1.33). Genes: A0A0N5B6R8
  guanosine(46) in tRNA + S-adenosyl-L-methionine = N(7)-methylguanosine(46) in tRNA + S-adenosyl-L-homocysteine [RHEA:42708]

Pathway: N(7)-methylguanine-tRNA biosynthesis (trna modification) in Strongyloides papillosus.
